CTP biosynthesis via de novo pathway in Allorhodopirellula solitaria

Class: Pyrimidine metabolism. Proteins placed by automatic annotation (unreviewed entries).

Sub-pathway: UDP from UMP (UMPK route)
Step 1 of 1: UMP kinase (EC 2.7.4.22). Genes: pyrH (CA85_28290, A0A5C5XSU2)
  UMP + ATP = UDP + ADP [RHEA:24400]

Sub-pathway: CTP from UDP
Step 2 of 2: CTP synthase (glutamine hydrolyzing) (EC 6.3.4.2). Genes: pyrG (CA85_11450, A0A5C5YGI0)
  UTP + L-glutamine + ATP + H2O = CTP + L-glutamate + ADP + phosphate + 2 H(+) [RHEA:26426]
  UTP + NH4(+) + ATP = CTP + ADP + phosphate + 2 H(+) [RHEA:16597]
  L-glutamine + H2O = L-glutamate + NH4(+) [RHEA:15889]
